Chorismate biosynthesis in Mobilicoccus pelagius NBRC 104925

Class: Metabolic intermediate biosynthesis. Proteins placed by automatic annotation (unreviewed entries).

Sub-pathway: chorismate from D-erythrose 4-phosphate and phosphoenolpyruvate
Step 1 of 7: 3-deoxy-7-phosphoheptulonate synthase (EC 2.5.1.54). Genes: MOPEL_130_00860 (H5UUS1)
  D-erythrose 4-phosphate + phosphoenolpyruvate + H2O = 7-phospho-2-dehydro-3-deoxy-D-arabino-heptonate + phosphate [RHEA:14717]
Step 2 of 7: 3-dehydroquinate synthase (EC 4.2.3.4). Genes: aroB (MOPEL_130_02040, H5UV39)
  7-phospho-2-dehydro-3-deoxy-D-arabino-heptonate = 3-dehydroquinate + phosphate [RHEA:21968]
Step 3 of 7: 3-dehydroquinate dehydratase (EC 4.2.1.10). Genes: aroQ (MOPEL_031_00100, H5UQ99)
  3-dehydroquinate = 3-dehydroshikimate + H2O [RHEA:21096]
Step 5 of 7: shikimate kinase (EC 2.7.1.71). Genes: aroK (MOPEL_130_02050, H5UV40)
  shikimate + ATP = 3-phosphoshikimate + ADP + H(+) [RHEA:13121]
Step 6 of 7: 3-phosphoshikimate 1-carboxyvinyltransferase (EC 2.5.1.19). Genes: aroA (MOPEL_073_00760, H5URS8)
  3-phosphoshikimate + phosphoenolpyruvate = 5-O-(1-carboxyvinyl)-3-phosphoshikimate + phosphate [RHEA:21256]
Step 7 of 7: chorismate synthase (EC 4.2.3.5). Genes: aroC (MOPEL_130_02060, H5UV41)
  5-O-(1-carboxyvinyl)-3-phosphoshikimate = chorismate + phosphate [RHEA:21020]
